Organism: Jacana jacana. Proteins placed by automatic annotation (unreviewed entries).

Sub-pathway: L-asparagine from L-aspartate (L-Gln route)
Step 1 of 1: asparagine synthase (glutamine-hydrolyzing) (EC 6.3.5.4). Genes: Asns (JACJAC_R06651, A0A7L2YXU0)
  L-aspartate + L-glutamine + ATP + H2O = L-asparagine + L-glutamate + AMP + diphosphate + H(+) [RHEA:12228]

Pathway: L-asparagine biosynthesis (amino-acid biosynthesis) in Jacana jacana.
